# Glycerophospholipid metabolism - Methylomonas montana
KEGG pathway mmot00564
Organism: Methylomonas montana (Prokaryotes > Bacteria > other Gammaproteobacteria > Methylomonas)
Projected from a reference pathway through KEGG orthologs, so not all of it need apply to this organism.
Class: Metabolism > Lipid metabolism

[Phosphatidylethanolamine (PE) biosynthesis, PA => PS => PE (module M00093, complete in this genome)]
1) Phosphatidate => CDP-diacylglycerol. CTP + Phosphatidate <=> Diphosphate + CDP-diacylglycerol (R01799, EC 2.7.7.41). Catalysed by phosphatidate cytidylyltransferase: QZJ86_09320.
2) CDP-diacylglycerol => Phosphatidylserine. CDP-diacylglycerol + L-Serine <=> CMP + Phosphatidylserine (R01800, EC 2.7.8.8). Catalysed by CDP-diacylglycerol---serine O-phosphatidyltransferase: pssA (QZJ86_05400).
3) Phosphatidylserine => Phosphatidylethanolamine. Phosphatidylserine <=> Phosphatidylethanolamine + CO2 (R02055, EC 4.1.1.65). Catalysed by phosphatidylserine decarboxylase: asd (QZJ86_15365).

[Further reactions]
* 1,2-Diacyl-sn-glycerol => Phosphatidate. ATP + 1,2-Diacyl-sn-glycerol <=> ADP + Phosphatidate (R02240, EC 2.7.1.107). Catalysed by diacylglycerol kinase (ATP): QZJ86_18290.
* Phosphatidylcholine => Choline phosphate + 1,2-Diacyl-sn-glycerol. Phosphatidylcholine + H2O <=> 1,2-Diacyl-sn-glycerol + Choline phosphate (R01312, EC 3.1.4.3). Catalysed by phospholipase C: QZJ86_18955.
* sn-Glycero-3-phosphocholine => sn-Glycerol 3-phosphate + Choline. sn-Glycero-3-phosphocholine + H2O <=> Choline + sn-Glycerol 3-phosphate (R01030, EC 3.1.4.46). Catalysed by glycerophosphoryl diester phosphodiesterase: QZJ86_17640.
* sn-Glycerol 3-phosphate <=> Glycerone phosphate. sn-Glycerol 3-phosphate + NAD+ <=> Glycerone phosphate + NADH + H+ (R00842, EC 1.1.1.94). Catalysed by glycerol-3-phosphate dehydrogenase (NAD(P)+): QZJ86_01510.
* 1-Acyl-sn-glycerol 3-phosphate => Phosphatidate. Phosphatidate + CoA <=> 1-Acyl-sn-glycerol 3-phosphate + Acyl-CoA (R02241, EC 2.3.1.51). Catalysed by 1-acyl-sn-glycerol-3-phosphate acyltransferase: QZJ86_20505.
* sn-Glycerol 3-phosphate <=> Glycerone phosphate. sn-Glycerol 3-phosphate + NADP+ <=> Glycerone phosphate + NADPH + H+ (R00844, EC 1.1.1.94). Catalysed by glycerol-3-phosphate dehydrogenase (NAD(P)+): QZJ86_01510.
* sn-Glycerol 3-phosphate => 1-Acyl-sn-glycerol 3-phosphate. Acyl phosphate + sn-Glycerol 3-phosphate <=> 1-Acyl-sn-glycerol 3-phosphate + Orthophosphate (R12241, EC 2.3.1.275). Catalysed by acyl phosphate:glycerol-3-phosphate acyltransferase: plsY (QZJ86_03010).
* Phosphatidylethanolamine => Ethanolamine phosphate + 1,2-Diacyl-sn-glycerol. Phosphatidylethanolamine + H2O <=> 1,2-Diacyl-sn-glycerol + Ethanolamine phosphate (R02052, EC 3.1.4.3). Catalysed by phospholipase C: QZJ86_18955.
* Ethanolamine <=> Acetaldehyde. Ethanolamine <=> Acetaldehyde + Ammonia (R00749, EC 4.3.1.7). Catalysed by ethanolamine ammonia-lyase large subunit: QZJ86_15935; ethanolamine ammonia-lyase small subunit: eutC (QZJ86_15930).
* sn-Glycero-3-phosphoethanolamine => Ethanolamine + sn-Glycerol 3-phosphate. sn-Glycero-3-phosphoethanolamine + H2O <=> Ethanolamine + sn-Glycerol 3-phosphate (R01470, EC 3.1.4.46). Catalysed by glycerophosphoryl diester phosphodiesterase: QZJ86_17640.
* 2-Acyl-sn-glycero-3-phosphoethanolamine => Phosphatidylethanolamine. Acyl-[acyl-carrier protein] + 2-Acyl-sn-glycero-3-phosphoethanolamine <=> Acyl-carrier protein + Phosphatidylethanolamine (R04864, EC 2.3.1.40). Catalysed by acyl-[acyl-carrier-protein]-phospholipid O-acyltransferase / long-chain-fatty-acid--[acyl-carrier-protein] ligase: QZJ86_08125.
* CDP-diacylglycerol => Phosphatidylglycerophosphate. CDP-diacylglycerol + sn-Glycerol 3-phosphate <=> CMP + Phosphatidylglycerophosphate (R01801, EC 2.7.8.5). Catalysed by CDP-diacylglycerol---glycerol-3-phosphate 3-phosphatidyltransferase: pgsA (QZJ86_07000), QZJ86_09425.
* Phosphatidylglycerophosphate => Phosphatidylglycerol. Phosphatidylglycerophosphate + H2O <=> Phosphatidylglycerol + Orthophosphate (R02029, EC 3.1.3.27). Catalysed by phosphatidylglycerophosphatase A: QZJ86_09800.
* Phosphatidylglycerol => 1,2-Diacyl-sn-glycerol + 1,2-Diacyl-sn-glycerol. Phosphatidylglycerol + H2O <=> 1,2-Diacyl-sn-glycerol + sn-Glycerol 3-phosphate (R02027, EC 3.1.4.3). Catalysed by phospholipase C: QZJ86_18955.

[Modules complete in this genome]
* Phosphatidylethanolamine (PE) biosynthesis, PA => PS => PE (M00093)
